Sulfur metabolism in Corynebacterium simulans PES1
Subsystem of EMBL GEMs Corynebacterium simulans PES1, a genome-scale metabolic model of Corynebacterium simulans PES1. It holds 3 reactions and 3 genes.
The model file names no subsystems; reactions are grouped by the subsystem or pathway that their identifiers have in BiGG, VMH, KEGG or MetaCyc, so a group may be only a fragment of its pathway.

- Adenosine 5'-phosphosulfate + Reduced thioredoxin -> AMP + 2 H+ + Sulfite + Oxidized thioredoxin in the cytosol. Adenosine 5'-phosphosulfate reductase; (EC 1.8.4.10), encoded by WP_062036940.1.
- H2O + Bimane conjugated mycothiol (mtb) -> 1D-myo-inositol 2-deoxy-D-glucopyranoside + Acetyl-cystine-bimane in the cytosol. MSHAMID, encoded by WP_062035525.1.
- Acetyl-CoA + Cys-1D-myo-inositol 2-deoxy-D-glucopyranoside -> CoA + Mycothiol (reduced) in the cytosol. Mycothiol synthase, encoded by mshD.

Genes: WP_062036940.1, WP_062035525.1, mshD